EMBL GEMs Chlorobium limicola DSM 245: Arginine and proline metabolism
Organism: Chlorobium limicola DSM 245
27 reactions and 21 genes.
The model file names no subsystems; reactions are grouped by the subsystem or pathway that their identifiers have in BiGG, VMH, KEGG or MetaCyc, so a group may be only a fragment of its pathway.

reaction | equation | compartment | EC | gene rule | PMID
ACOTA: Acetylornithine transaminase | N2-Acetyl-L-ornithine + 2-Oxoglutarate <=> N-Acetyl-L-glutamate 5-semialdehyde + L-Glutamate | cytosol | 2.6.1.11 | WP_012466858.1 | -
AGPR: N-acetyl-g-glutamyl-phosphate reductase | N-Acetyl-L-glutamate 5-semialdehyde + NADP+ + Phosphate <=> N-Acetyl-L-glutamyl 5-phosphate + H+ + NADPH | cytosol | 1.2.1.38 | WP_012466189.1 | -
ACGS: N-acetylglutamate synthase | Acetyl-CoA + L-Glutamate => N-Acetyl-L-glutamate + CoA + H+ | cytosol | 2.3.1.1 | WP_012466190.1 or WP_012467172.1 | -
ACGK: Acetylglutamate kinase | N-Acetyl-L-glutamate + ATP => N-Acetyl-L-glutamyl 5-phosphate + ADP | cytosol | 2.7.2.8 | WP_012466191.1 | -
GLU5K: Glutamate 5-kinase | ATP + L-Glutamate => ADP + L-Glutamate 5-phosphate | cytosol | 2.7.2.11 | WP_012466598.1 | -
G5SD: Glutamate-5-semialdehyde dehydrogenase | L-Glutamate 5-phosphate + H+ + NADPH => L-Glutamate 5-semialdehyde + NADP+ + Phosphate | cytosol | 1.2.1.41 | WP_012466599.1 | -
G5SADs: L-glutamate 5-semialdehyde dehydratase (spontaneous) | L-Glutamate 5-semialdehyde => 1-Pyrroline-5-carboxylate + H+ + H2O | cytosol | - | none (spontaneous) | -
P5CD: 1-pyrroline-5-carboxylate dehydrogenase | 1-Pyrroline-5-carboxylate + 2 H2O + NAD+ => L-Glutamate + H+ + NADH | cytosol | 1.5.1.12 | WP_012465097.1 | -
P5CR: Pyrroline-5-carboxylate reductase | 1-Pyrroline-5-carboxylate + 2 H+ + NADPH => NADP+ + L-Proline | cytosol | 1.5.1.2 | WP_012467194.1 | -
PROD2: Proline dehydrogenase | FAD + L-Proline => 1-Pyrroline-5-carboxylate + FADH2 + H+ | cytosol | 1.5.99.8 | WP_012465097.1 | -
P5CRx: Pyrroline-5-carboxylate reductase(nadh) | 1-Pyrroline-5-carboxylate + 2 H+ + NADH => NAD+ + L-Proline | cytosol | 1.5.99.8 | WP_012467194.1 | -
AMPTASEPG: Aminopeptidase (pro-gly) | H2O + L-Prolinylglycine => Glycine + L-Proline | cytosol | - | WP_012466088.1 or WP_012466348.1 | -
CBPS: Carbamoyl-phosphate synthase (glutamine-hydrolysing) | 2 ATP + L-Glutamine + H2O + Bicarbonate => 2 ADP + Carbamoyl phosphate + L-Glutamate + 2 H+ + Phosphate | cytosol | 6.3.5.5 | WP_012465441.1 or WP_012467187.1 or (WP_012465441.1 and WP_012467187.1) or (WP_012466868.1 and WP_012467187.1) | -
OCBT: Ornithine carbamoyltransferase | Carbamoyl phosphate + Ornithine <=> L-Citrulline + H+ + Phosphate | cytosol | 2.1.3.3 | WP_012466192.1 | -
ARGSS: Argininosuccinate synthase | L-Aspartate + ATP + L-Citrulline => AMP + N(omega)-(L-Arginino)succinate + H+ + Diphosphate | cytosol | 6.3.4.5 | WP_012466194.1 | -
ARGSL: Argininosuccinate lyase | N(omega)-(L-Arginino)succinate <=> L-Arginine + Fumarate | cytosol | 4.3.2.1 | WP_041465929.1 | -
ARGDC: Arginine decarboxylase | L-Arginine + H+ => Agmatine + CO2 | cytosol | 4.1.1.19 | WP_012465500.1 | -
MTRK: 5-methylthioribose kinase | 5-Methylthio-D-ribose + ATP => ADP + H+ + 5-Methylthio-5-deoxy-D-ribose 1-phosphate | cytosol | 2.7.1.100 | - | -
MTRI: 5-methylthioribose-1-phosphate isomerase | 5-Methylthio-5-deoxy-D-ribose 1-phosphate <=> 5-Methylthio-5-deoxy-D-ribulose 1-phosphate | cytosol | 5.3.1.23 | WP_012466717.1 | -
MDRPD: 5-Methylthio-5-deoxy-D-ribulose 1-phosphate dehydratase | 5-Methylthio-5-deoxy-D-ribulose 1-phosphate => H2O + 2,3-diketo-5-methylthio-1-phosphopentane | cytosol | 4.2.1.109 | - | -
DKMPPD3: 2,3-diketo-5-methylthio-1-phosphopentane degradation reaction | 3 H2O + 2 NAD+ + 2,3-diketo-5-methylthio-1-phosphopentane => Formate + 4 H+ + 2 NADH + Phosphate + 2-keto-4-methylthiobutyrate | cytosol | - | - | -
ORNTA: Ornithine transaminase | 2-Oxoglutarate + Ornithine => L-Glutamate + L-Glutamate 5-semialdehyde | cytosol | 2.6.1.13 | WP_012466858.1 | -
PTRCTA: Putrescine Transaminase | 2-Oxoglutarate + Putrescine => 4-Aminobutanal + L-Glutamate | cytosol | 2.6.1.82 | - | -
ABUTD: Aminobutyraldehyde dehydrogenase | 4-Aminobutanal + H2O + NAD+ => 4-Aminobutanoate + 2 H+ + NADH | cytosol | 1.2.1.3 | WP_041465771.1 | -
ABTA: 4-aminobutyrate transaminase | 4-Aminobutanoate + 2-Oxoglutarate => L-Glutamate + Succinic semialdehyde | cytosol | 2.6.1.19 | WP_012466858.1 | -
SSALx: Succinate-semialdehyde dehydrogenase (NAD) | H2O + NAD+ + Succinic semialdehyde => 2 H+ + NADH + Succinate | cytosol | 1.2.1.24 | WP_012465362.1 | -
SSALy: Succinate-semialdehyde dehydrogenase (NADP) | H2O + NADP+ + Succinic semialdehyde => 2 H+ + NADPH + Succinate | cytosol | 1.2.1.79 | WP_012465362.1 | -

Genes: WP_012466858.1, WP_041465771.1, WP_012466191.1, WP_012466190.1, WP_012467172.1, WP_012466189.1, WP_012466088.1, WP_012466348.1, WP_012465500.1, WP_041465929.1, WP_012466194.1, WP_012465441.1, WP_012467187.1, WP_012466868.1, WP_012466599.1, WP_012466598.1, WP_012466717.1, WP_012466192.1, WP_012465097.1, WP_012467194.1, WP_012465362.1